A KEGG organism pathway
Organism: Acidovorax sacchari (Prokaryotes > Bacteria > Betaproteobacteria > Acidovorax)
Genes are placed on KEGG's reference pathway by orthology. The organism may not use every step.
Only part of this genome's gene assignments is listed here.

Reaction sequence 1 (genes listed for only part of it)
1) L-Methionine => S-Adenosyl-L-methionine. Orthophosphate + Diphosphate + S-Adenosyl-L-methionine <=> ATP + L-Methionine + H2O (R00177, EC 2.5.1.6). Catalysed by S-adenosylmethionine synthetase: metK (AVXHC19_09960).
2) S-Adenosyl-L-methionine => S-Adenosyl-L-homocysteine. Reaction R04858.
3) S-Adenosyl-L-homocysteine => L-Homocysteine. S-Adenosyl-L-homocysteine + H2O <=> Adenosine + L-Homocysteine (R00192, EC 3.13.2.1). Catalysed by adenosylhomocysteinase: ahcY (AVXHC19_41250).
4) L-Serine + L-Homocysteine => L-Cystathionine. Reaction R01290.

Further reactions
5,10-Methylenetetrahydrofolate <=> 5,10-Methenyltetrahydrofolate. 5,10-Methylenetetrahydrofolate + NADP+ <=> 5,10-Methenyltetrahydrofolate + NADPH (R01220, EC 1.5.1.5). Catalysed by methylenetetrahydrofolate dehydrogenase (NADP+) / methenyltetrahydrofolate cyclohydrolase: folD (AVXHC19_29070).
5,10-Methenyltetrahydrofolate <=> 10-Formyltetrahydrofolate. 5,10-Methenyltetrahydrofolate + H2O <=> 10-Formyltetrahydrofolate + H+ (R01655, EC 3.5.4.9). Catalysed by methylenetetrahydrofolate dehydrogenase (NADP+) / methenyltetrahydrofolate cyclohydrolase: folD.
5-Methyltetrahydrofolate <=> Tetrahydrofolate. 5-Methyltetrahydrofolate + L-Homocysteine <=> Tetrahydrofolate + L-Methionine (R00946, EC 2.1.1.13). Catalysed by 5-methyltetrahydrofolate--homocysteine methyltransferase: metH (AVXHC19_02930).
Tetrahydrofolate <=> 5,10-Methylenetetrahydrofolate. [Protein]-S8-aminomethyldihydrolipoyllysine + Tetrahydrofolate <=> Dihydrolipoylprotein + 5,10-Methylenetetrahydrofolate + Ammonia (R04125, EC 2.1.2.10). Catalysed by glycine cleavage system T protein (aminomethyltransferase): gcvT (AVXHC19_22410).
5,10-Methylenetetrahydrofolate <=> Dihydrofolate. dUMP + 5,10-Methylenetetrahydrofolate <=> Dihydrofolate + dTMP (R02101, EC 2.1.1.45). Catalysed by thymidylate synthase: AVXHC19_15600.
5,10-Methylenetetrahydrofolate => 5-Methyltetrahydrofolate. 5-Methyltetrahydrofolate + NAD+ <=> 5,10-Methylenetetrahydrofolate + NADH + H+ (R07168, EC 1.5.1.54). Catalysed by methylenetetrahydrofolate reductase (NADH): metF (AVXHC19_41230).
5,10-Methenyltetrahydrofolate => Folinic acid. Folinic acid <=> 5,10-Methenyltetrahydrofolate + H2O (R02300, EC 2.1.2.10). Catalysed by glycine cleavage system T protein (aminomethyltransferase): gcvT.
5,10-Methenyltetrahydrofolate => Tetrahydrofolate. 5'-Phosphoribosylglycinamide + 5,10-Methenyltetrahydrofolate + H2O <=> 5'-Phosphoribosyl-N-formylglycinamide + Tetrahydrofolate (R04326, EC 2.1.2.2). Catalysed by phosphoribosylglycinamide formyltransferase 1: purN (AVXHC19_34380).
10-Formyltetrahydrofolate => Tetrahydrofolate. 10-Formyltetrahydrofolate + H2O <=> Formate + Tetrahydrofolate (R00944, EC 3.5.1.10). Catalysed by formyltetrahydrofolate deformylase: purU (AVXHC19_06440).
10-Formyltetrahydrofolate <=> Tetrahydrofolate. 10-Formyltetrahydrofolate + 5'-Phosphoribosylglycinamide <=> Tetrahydrofolate + 5'-Phosphoribosyl-N-formylglycinamide (R04325, EC 2.1.2.2). Catalysed by phosphoribosylglycinamide formyltransferase 1: purN.
10-Formyltetrahydrofolate <=> Tetrahydrofolate. 10-Formyltetrahydrofolate + 1-(5'-Phosphoribosyl)-5-amino-4-imidazolecarboxamide <=> Tetrahydrofolate + 1-(5'-Phosphoribosyl)-5-formamido-4-imidazolecarboxamide (R04560, EC 2.1.2.3). Catalysed by phosphoribosylaminoimidazolecarboxamide formyltransferase / IMP cyclohydrolase: purH (AVXHC19_08910).

Other genes on the map
gcvP (AVXHC19_22390): glycine cleavage system P protein (glycine dehydrogenase) [K00281; EC 1.4.4.2]
gcvH (AVXHC19_22400): glycine cleavage system H protein [K02437]

Name of this pathway: One carbon pool by folate - Acidovorax sacchari
KEGG pathway asah00670
Class: Metabolism > Metabolism of cofactors and vitamins
